A KEGG organism pathway
Organism: Rufibacter sp. DG15C (Prokaryotes > Bacteria > Bacteroidota > Rufibacter)
Genes are placed on KEGG's reference pathway by orthology. The organism may not use every step.

## Reactions
* D-Glucose 1-phosphate => dTDP-glucose. dTTP + D-Glucose 1-phosphate <=> Diphosphate + dTDP-glucose (R02328, EC 2.7.7.24). Catalysed by glucose-1-phosphate thymidylyltransferase: TH61_06190, TH61_07310, TH61_07630.
* dTDP-glucose => dTDP-4-oxo-6-deoxy-D-glucose. dTDP-glucose <=> dTDP-4-oxo-6-deoxy-D-glucose + H2O (R06513, EC 4.2.1.46). Catalysed by dTDP-glucose 4,6-dehydratase: TH61_07300, TH61_11405.

## Compounds on the reference map, across all species
D-Glucose 1-phosphate; dTDP-glucose; dTDP-4-amino-4,6-dideoxy-D-glucose; Acarbose; dTDP-4-oxo-6-deoxy-D-glucose; Validamycin A; 2-epi-5-epi-Valiolone; 2-epi-5-epi-Valiolone 7-phosphate; 5-epi-Valiolone 7-phosphate; 5-epi-Valiolone; 2-Keto-5-epi-valiolone; Valienone; Valienone 7-phosphate; Salbostatin; Cetoniacytone A; Validoxylamine A; alpha-D-Sedoheptulopyranose 7-phosphate; Acarbose 7IV-phosphate; 5-epi-Valiolol 7-phosphate; 1-epi-Valienol 7-phosphate; 1,7-Diphospho-1-epi-valienol; NDP-1-epi-valienol 7-phosphate; dTDP-acarviose-7-phosphate; 1-epi-Valienol 1-phosphate; NDP-1-epi-valienol; Salbostatin 6'-phosphate; Validamine 7-phosphate; Validone 7-phosphate; Validoxylamine A 7'-phosphate; 2-Amino-5-epi-valiolone; 2-Aminovalienone; Cetoniacytone B; Validamycin B; Valienol 1-phosphate; GDP-valienol; Valienol 7-phosphate

The pathway described above: Acarbose and validamycin biosynthesis - Rufibacter sp. DG15C
KEGG pathway rud00525
Class: Metabolism > Biosynthesis of other secondary metabolites

## Related pathways
* Pentose phosphate pathway; Amino sugar and nucleotide sugar metabolism
